Organism: Glycine max
Source: MapMan bin assignment (MapMan store resource 533)

Genes assigned to this bin (4):
- glyma.07g162200
- glyma.18g121300
- LOC100806981 (anaphase-promoting complex subunit 10-like)
- LOC100526925 (anaphase-promoting complex subunit 10-like)

MapMan bin: Cell division > cell cycle organisation > metaphase to anaphase transition > Anaphase-Promoting Complex/Cyclosome (APC/C)-dependent ubiquitination > APC/C E3 ubiquitin protein ligase complex > catalytic core subcomplex > component APC10
Identifier: 13.2.4.1.1.3.2
Parent bin: Cell division > cell cycle organisation > metaphase to anaphase transition > Anaphase-Promoting Complex/Cyclosome (APC/C)-dependent ubiquitination > APC/C E3 ubiquitin protein ligase complex > catalytic core subcomplex
